Organism: Methyloradius palustris Zm11, genome GCF_019703875.1 (Betaproteobacteria); 12 of 12 orthologous groups of one pathway present.

- ArgA, N-acetylglutamate synthase (COG1246; EC 2.3.1.1): ZMTM_RS11130 (WP_221763913.1, 527 aa)
- ArgJ, Glutamate N-acetyltransferase (ornithine transacetylase) (COG1364; EC 2.3.1.1;EC 2.3.1.35): ZMTM_RS11000 (WP_221763888.1, 411 aa)
- ArgB, N-acetylglutamate kinase (COG0548; EC 2.7.2.8): ZMTM_RS11130 (WP_221763913.1, 527 aa), ZMTM_RS11170 (WP_221763921.1, 294 aa)
- ArgC, N-acetyl-gamma-glutamylphosphate reductase (COG0002; EC 1.2.1.38): ZMTM_RS00320 (WP_221764384.1, 346 aa)
- ArgD, Acetylornithine aminotransferase (COG0160; EC 2.6.1.11): ZMTM_RS06720 (WP_221765499.1, 430 aa), ZMTM_RS12440 (WP_221764147.1, 457 aa)
- ArgD, Acetylornithine aminotransferase (COG4992; EC 2.6.1.11;EC 2.6.1.17): ZMTM_RS05820 (WP_221765355.1, 393 aa)
- ArgE, Acetylornithine deacetylase (COG0624; EC 3.5.1.16): ZMTM_RS04425 (WP_221765107.1, 374 aa)
- CarA, Carbamoylphosphate synthase small subunit (COG0505; EC 6.3.5.5): ZMTM_RS09325 (WP_221763617.1, 377 aa)
- CarB, Carbamoylphosphate synthase large subunit (COG0458; EC 6.3.5.5): ZMTM_RS09320 (WP_221763616.1, 1068 aa)
- ArgF, Ornithine carbamoyltransferase (COG0078; EC 2.1.3.3): ZMTM_RS05825 (WP_221765356.1, 307 aa)
- ArgG, Argininosuccinate synthase (COG0137; EC 6.3.4.5): ZMTM_RS05835 (WP_221765357.1, 407 aa)
- ArgH, Argininosuccinate lyase (COG0165; EC 4.3.2.1): ZMTM_RS00230 (WP_221764369.1, 467 aa)

Pathway or system: Arginine biosynthesis.
